Pyridoxal phosphate biosynthesis in Advenella kashmirensis WT001

Genome GCF_000219915.2 (Betaproteobacteria); 4 of 8 orthologous groups present.

- PdxB, 4-phosphoerythronate dehydrogenase (COG1052; EC 1.1.1.290): TKWG_RS00665 (WP_081489178.1, 314 aa), TKWG_RS12400 (WP_014751166.1, 320 aa)
- pdxA, 4-hydroxy-L-threonine phosphate dehydrogenase PdxA (COG1995; EC 1.1.1.262): TKWG_RS06530 (WP_014750093.1, 341 aa)
- pdxJ, Pyridoxine 5'-phosphate synthase PdxJ (COG0854; EC 2.6.99.2): TKWG_RS09810 (WP_014750687.1, 237 aa)
- pdxK, Pyridoxal/pyridoxine/pyridoxamine kinase (COG2240; EC 2.7.1.35): TKWG_RS01820 (WP_014749182.1, 298 aa)
Not found in this genome: dxs (COG1154), pdxH (COG0259), SNZ1 (COG0214), SNZ2 (COG0311)
